Pathway: Other glycan degradation - Gloeomargarita lithophora
KEGG pathway glt00511
Organism: Gloeomargarita lithophora (Prokaryotes > Bacteria > Cyanobacteriota > Gloeomargarita)
Derived from the reference map by orthology, which does not show that the pathway is active here.
Class: Metabolism > Glycan biosynthesis and metabolism

[Genes]
  GlitD10_0063: glycosyl hydrolase 38 domain protein [K01191; EC 3.2.1.24]
